Benzoate degradation in [Mollicutes] bacterium Phil14 (metagenomic species pangenome msp_1666)
Subsystem of Gut microbiome atlas model msp_1666, a genome-scale metabolic model of [Mollicutes] bacterium Phil14 (metagenomic species pangenome msp_1666). It holds 5 reactions.
The model file names no subsystems; reactions are grouped by the subsystem or pathway that their identifiers have in BiGG, VMH, KEGG or MetaCyc, so a group may be only a fragment of its pathway.

1. 4-Hydroxy-4-carboxymethyl-2-oxoglutarate pyruvate-lyase (rxn00255), EC 4.1.3.17
   4-Carboxy-4-hydroxy-2-oxoadipate → Pyruvate + Oxaloacetate  (cytosol)

2. 4-Hydroxy-4-methyl-2-oxoglutarate pyruvate-lyase (rxn00004), EC 4.1.3.17
   2 Pyruvate → Parapyruvate  (cytosol)

3. 4-hydroxybenzoate,NADPH:oxygen oxidoreductase (1-hydroxylating, (rxn00963), EC 1.14.13.64
   NADPH + O2 + 2 H+ + 4-Hydroxybenzoate → H2O + NADP + CO2 + Quinol  (cytosol)

4. Glutaconyl-1-CoA carboxy-lyase (rxn02169), EC 4.1.1.70
   H+ + Glutaconyl-1-CoA → CO2 + Crotonyl-CoA  (cytosol)

5. 2-Hydroxy-4-oxobutane-1,2,4-tricarboxylate 2,3-hydro-lyase (rxn03089), EC 4.2.1.83
   4-Carboxy-4-hydroxy-2-oxoadipate ⇌ H2O + 4-Oxalomesaconate  (cytosol)